Pathway: Fructose and mannose metabolism - Bradyrhizobium betae
KEGG pathway bbet00051
Organism: Bradyrhizobium betae (Prokaryotes > Bacteria > Alphaproteobacteria > Bradyrhizobium)
Projected from a reference pathway through KEGG orthologs, so not all of it need apply to this organism.
Class: Metabolism > Carbohydrate metabolism

## GDP-Man biosynthesis, Fru-6P => GDP-Man (module M01000, complete in this genome)
Step 1: D-Fructose 6-phosphate <=> D-Mannose 6-phosphate. D-Mannose 6-phosphate <=> D-Fructose 6-phosphate (R00772, EC 5.3.1.8). Catalysed by mannose-1-phosphate guanylyltransferase / mannose-6-phosphate isomerase: F8237_26770.
Step 2: D-Mannose 6-phosphate <=> D-Mannose 1-phosphate (R01818, EC 5.4.2.8). Catalysed by phosphomannomutase / phosphoglucomutase: F8237_12595.
Step 3: D-Mannose 1-phosphate => GDP-mannose. GTP + D-Mannose 1-phosphate <=> Diphosphate + GDP-mannose (R00885, EC 2.7.7.13). Catalysed by mannose-1-phosphate guanylyltransferase / mannose-6-phosphate isomerase: F8237_26770.

## GDP-L-Fuc biosynthesis, GDP-Man => GDP-L-Fuc (module M01016, complete in this genome)
Step 1: GDP-mannose => GDP-4-dehydro-6-deoxy-D-mannose. GDP-mannose <=> GDP-4-dehydro-6-deoxy-D-mannose + H2O (R00888, EC 4.2.1.47). Catalysed by GDPmannose 4,6-dehydratase: gmd (F8237_26445), gmd (F8237_29030).
Step 2: GDP-4-dehydro-6-deoxy-D-mannose => GDP-L-fucose. GDP-L-fucose + NADP+ <=> GDP-4-dehydro-6-deoxy-D-mannose + NADPH + H+ (R05692, EC 1.1.1.271). Catalysed by GDP-L-fucose synthase: F8237_26450, F8237_29035.

## Further reactions
  D-Fructose => D-Fructose 6-phosphate. ATP + D-Fructose <=> ADP + D-Fructose 6-phosphate (R00760, EC 2.7.1.4). Catalysed by fructokinase: F8237_03965.
  D-Fructose 6-phosphate => D-Fructose 1,6-bisphosphate. ATP + D-Fructose 6-phosphate <=> ADP + D-Fructose 1,6-bisphosphate (R00756, EC 2.7.1.11). Catalysed by ATP-dependent phosphofructokinase / diphosphate-dependent phosphofructokinase: F8237_05790.
  D-Fructose 1,6-bisphosphate => D-Fructose 6-phosphate. D-Fructose 1,6-bisphosphate + H2O <=> D-Fructose 6-phosphate + Orthophosphate (R00762, EC 3.1.3.11). Catalysed by fructose-1,6-bisphosphatase I: F8237_06925; fructose-1,6-bisphosphatase II / sedoheptulose-1,7-bisphosphatase: glpX (F8237_34220).
  D-Fructose 6-phosphate <=> D-Fructose 1,6-bisphosphate. Diphosphate + D-Fructose 6-phosphate <=> Orthophosphate + D-Fructose 1,6-bisphosphate (R00764, EC 2.7.1.90). Catalysed by ATP-dependent phosphofructokinase / diphosphate-dependent phosphofructokinase: F8237_05790.
  D-Fructose 1,6-bisphosphate <=> D-Glyceraldehyde 3-phosphate. D-Fructose 1,6-bisphosphate <=> Glycerone phosphate + D-Glyceraldehyde 3-phosphate (R01068, EC 4.1.2.13). Catalysed by fructose-bisphosphate aldolase, class I: F8237_20365; fructose-bisphosphate aldolase, class II: F8237_06910, F8237_20375.
  D-Glyceraldehyde 3-phosphate <=> Glycerone phosphate (R01015, EC 5.3.1.1). Catalysed by triosephosphate isomerase (TIM): F8237_31615.
  D-Fructose 1-phosphate <=> Glycerone phosphate + D-Glyceraldehyde (R02568, EC 4.1.2.13). Catalysed by fructose-bisphosphate aldolase, class I: F8237_20365; fructose-bisphosphate aldolase, class II: F8237_06910, F8237_20375.
  D-Mannose => D-Mannose 6-phosphate. Protein N(pi)-phospho-L-histidine + D-Mannose <=> Protein histidine + D-Mannose 6-phosphate (R02630, EC 2.7.1.191). Catalysed by mannose PTS system EIIA component: F8237_18710.
  2-Dehydro-3-deoxy-L-rhamnonate => 2,4-Diketo-3-deoxy-L-fuconate. 2-Dehydro-3-deoxy-L-rhamnonate + NAD+ <=> 2,4-Diketo-3-deoxy-L-fuconate + NADH + H+ (R11339, EC 1.1.1.401). Catalysed by 2-dehydro-3-deoxy-L-rhamnonate dehydrogenase (NAD+): F8237_02255.
  2,4-Diketo-3-deoxy-L-fuconate => (S)-Lactate. 2,4-Diketo-3-deoxy-L-fuconate + H2O <=> (S)-Lactate + Pyruvate (R10691, EC 3.7.1.26). Catalysed by 2,4-didehydro-3-deoxy-L-rhamnonate hydrolase: F8237_19380.
  L-Fuculose 1-phosphate => (S)-Lactaldehyde + Glycerone phosphate. L-Fuculose 1-phosphate <=> Glycerone phosphate + (S)-Lactaldehyde (R02262, EC 4.1.2.17). Catalysed by L-fuculose-phosphate aldolase: F8237_25495.
  D-Allose 6-phosphate <=> D-Allulose 6-phosphate (R09030, EC 5.3.1.6). Catalysed by ribose 5-phosphate isomerase B: rpiB (F8237_01320).
  L-Fucose => L-Fucono-1,5-lactone. L-Fucose + NAD+ <=> L-Fucono-1,5-lactone + NADH + H+ (R08926, EC 1.1.1.122). Catalysed by D-threo-aldose 1-dehydrogenase: F8237_12810.
  L-Fucono-1,5-lactone => L-Fuconate. L-Fucono-1,5-lactone + H2O <=> L-Fuconate (R10689, EC 3.1.1.120). Catalysed by L-fucono-1,5-lactonase: F8237_12805.
  2-Dehydro-3-deoxy-L-fuconate => 2,4-Diketo-3-deoxy-L-fuconate. 2-Dehydro-3-deoxy-L-fuconate + NAD+ <=> 2,4-Diketo-3-deoxy-L-fuconate + NADH + H+ (R10690, EC 1.1.1.434). Catalysed by 2-dehydro-3-deoxy-L-fuconate 4-dehydrogenase: F8237_02250.
  alpha-L-Fucopyranose <=> beta-L-Fucopyranose (R10764, EC 5.1.3.29). Catalysed by L-fucose mutarotase: F8237_26880.

## Modules complete in this genome
  GDP-L-Fuc biosynthesis, GDP-Man => GDP-L-Fuc (M01016)
  GDP-Man biosynthesis, Fru-6P => GDP-Man (M01000)
